L-histidine degradation into L-glutamate in Branchiostoma lanceolatum

Class: Amino-acid degradation. Proteins placed by automatic annotation (unreviewed entries).

Sub-pathway: N-formimidoyl-L-glutamate from L-histidine
Step 1 of 3: histidine ammonia-lyase (EC 4.3.1.3). Genes: HAL (BLAG_LOCUS19969, A0A8J9ZZE3)
  L-histidine = trans-urocanate + NH4(+) [RHEA:21232]
Step 2 of 3: urocanate hydratase (EC 4.2.1.49). Genes: UROC1 (BLAG_LOCUS19976, A0A8K0EUC7)
  4-imidazolone-5-propanoate = trans-urocanate + H2O [RHEA:13101]
Step 3 of 3: imidazolonepropionase (EC 3.5.2.7). Genes: AMDHD1 (BLAG_LOCUS19968, A0A8J9ZZB8)
  4-imidazolone-5-propanoate + H2O = N-formimidoyl-L-glutamate [RHEA:23660]

Not placed at a step:
Other members. Genes: FTCD (BLAG_LOCUS2940, A0A8J9VXK3)
